Pathway: Vancomycin resistance - Lactobacillus amylolyticus
KEGG pathway lamy01502
Organism: Lactobacillus amylolyticus (Prokaryotes > Bacteria > Bacilli > Lactobacillus)
Genes are placed on KEGG's reference pathway by orthology. The organism may not use every step.
Class: Human Diseases > Drug resistance: antimicrobial

## Genes
B1745_00695: D-alanine--D-alanine ligase A [K01921; EC 6.3.2.4]
B1745_01180: alanine racemase [K01775; EC 5.1.1.1]
B1745_01165: UDP-N-acetylmuramoyl-tripeptide--D-alanyl-D-alanine ligase [K01929; EC 6.3.2.10]
B1745_04095: phospho-N-acetylmuramoyl-pentapeptide-transferase [K01000; EC 2.7.8.13]
B1745_04085: undecaprenyldiphospho-muramoylpentapeptide beta-N-acetylglucosaminyltransferase [K02563; EC 2.4.1.227]
